Pyridoxine 5'-phosphate biosynthesis in Bremerella volcania

Class: Cofactor biosynthesis. Proteins placed by automatic annotation (unreviewed entries).

Sub-pathway: pyridoxine 5'-phosphate from D-erythrose 4-phosphate
Step 3 of 5: phosphoserine transaminase (EC 2.6.1.52). Genes: serC (Pan97_10800, A0A518C4D1)
  4-(phosphooxy)-L-threonine + 2-oxoglutarate = (R)-3-hydroxy-2-oxo-4-phosphooxybutanoate + L-glutamate [RHEA:16573]
  O-phospho-L-serine + 2-oxoglutarate = 3-phosphooxypyruvate + L-glutamate [RHEA:14329]
Step 5 of 5: pyridoxine 5'-phosphate synthase (EC 2.6.99.2). Genes: pdxJ (Pan97_26060, A0A518C8M7)
  3-amino-2-oxopropyl phosphate + 1-deoxy-D-xylulose 5-phosphate = pyridoxine 5'-phosphate + phosphate + 2 H2O + H(+) [RHEA:15265]
